PKA activation

Organism: Schizosaccharomyces pombe
Source: Reactome R-SPO-163615; GO: activation of protein kinase A activity (GO:0034199)

Inferred computationally, by protein orthology, from the curated human pathway; names of forms and residue numbers follow that pathway's proteins.

Parent pathway: PKA-mediated phosphorylation of CREB

Evidence (PubMed): 2165385

Steps in order:

Step 1: cAMP binds PKA tetramer
Equation: 4 cAMP + PKA tetramer -> PKA tetramer:4xcAMP
Takes place in: cytosol
Where:
  cAMP = 3',5'-cyclic AMP(1-)
  PKA tetramer = complex of 2 PRKACA (pka1), 2 PKA regulatory subunit
  PKA regulatory subunit = any of PRKAR2A (cgs1), PRKAR2B (cgs1)
  PKA tetramer:4xcAMP = complex of 4 cAMP, PKA tetramer
Evidence (PubMed): 16407073
Leads to: step 2

Step 2: cAMP induces dissociation of inactive PKA tetramers
Equation: PKA tetramer:4xcAMP -> cAMP:PKA regulatory subunit + 2 PRKACA (pka1)
Takes place in: cytosol
Catalyst: PKA tetramer:4xcAMP, cAMP binding (active unit: PKA regulatory subunit)
Where:
  cAMP:PKA regulatory subunit = complex of 2 PKA regulatory subunit, 4 cAMP
Evidence (PubMed): 16407073
Leads on, in another pathway, to: PKA phosphorylates NOS3 (eNOS) on serine-633 (in High laminar flow shear stress activates signaling by PIEZO1 and PECAM1:CDH5:KDR in endothelial cells)

Members (2): cgs1, pka1